# Caprolactam degradation - Brachybacterium sp. SGAir0954
KEGG pathway brr00930
Organism: Brachybacterium sp. SGAir0954 (Prokaryotes > Bacteria > Actinomycetota > Brachybacterium)
Projected from a reference pathway through KEGG orthologs, so not all of it need apply to this organism.
Class: Metabolism > Xenobiotics biodegradation and metabolism

## Reactions
epsilon-Caprolactone => 6-Hydroxyhexanoic acid. epsilon-Caprolactone + H2O <=> 6-Hydroxyhexanoic acid (R03751, EC 3.1.1.17, 3.1.1.83). Catalysed by gluconolactonase: C1N80_09980; epsilon-lactone hydrolase: C1N80_01585, C1N80_00110.
